Organism: Homo sapiens
Evidence: text mining, prediction, high-throughput screens or automatic expansion of pathway diagrams; not curated as such by hand

Text-mined or predicted regulation:
1. Transcription factors without a cited paper, each regulates transcription of [this gene product]: CTCF, E2F1, EGR1, FOS, HNF4A, STAT1, TFAP2C, ZNF263 [PAZAR, DoRothEA confidence D]

Target: TRIM66
Identifier: O15016
Protein name: Tripartite motif-containing protein 66